inositol diphosphates biosynthesis in Ectocarpus subulatus
Subsystem of phaeogem Ectocarpus subulatus, a genome-scale metabolic model of Ectocarpus subulatus. It holds 8 reactions and 12 genes.

1. inositol pentakisphosphate 2-kinase (RXN-7163)
   ATP + D-myo-inositol 1,3,4,5,6-pentakisphosphate → ADP + phytate + H+  (cytosol)
   Genes: (EsuBft2064_8) or (EsuBft470_11)

2. 5-diphosphoinositol-1,2,3,4,6-pentakisphosphate synthase (2.7.1.152-RXN)
   phytate + ATP → 1D-myoinositol 5-diphosphate 1,2,3,4,6-pentakisphosphate + ADP  (cytosol)
   Genes: (EsuBft898_9 and EsuBft3348_4) or (EsuBft898_8) or (EsuBft776_13) or (EsuBft888_4) or (EsuBft888_3) or (EsuBft888_2)

3. ATP:1D-myo-inositol-5-diphosphate-pentakisphosphate phosphotransferase (2.7.4.24-RXN)
   ATP + 1D-myoinositol 5-diphosphate 1,2,3,4,6-pentakisphosphate → ADP + 1D-myo-inositol 1,5-bis(diphosphate) 2,3,4,6-tetrakisphosphate  (cytosol)
   Genes: (EsuBft898_8) or (EsuBft1051_3) or (EsuBft898_9 and EsuBft3348_4) or (EsuBft782_9) or (EsuBft898_9) or (EsuBft3348_4) or (EsuBft1292_6) or (EsuBft898_9 and EsuBft3348_4 and EsuBft898_8) or (EsuBft888_4) or (EsuBft888_3) or (EsuBft888_2)

4. RXN-10979
   ATP + 1D-myoinositol 5-diphosphate 1,2,3,4,6-pentakisphosphate → ADP + 3,5-bisdiphosphoinositol-1D-myo-inositol 2,3,4,6-tetrakisphosphate  (cytosol)
   Genes: (EsuBft1051_3) or (EsuBft782_9) or (EsuBft898_8) or (EsuBft898_9 and EsuBft3348_4) or (EsuBft898_9) or (EsuBft3348_4) or (EsuBft1292_6) or (EsuBft898_9 and EsuBft3348_4 and EsuBft898_8) or (EsuBft888_4) or (EsuBft888_3) or (EsuBft888_2)

5. RXN-10971
   ATP + phytate + H+ → ADP + 1D-myo-inositol 3-diphosphate 1,2,4,5,6-pentakisphosphate  (cytosol)
   Genes: (EsuBft898_8) or (EsuBft898_9 and EsuBft3348_4) or (EsuBft776_13) or (EsuBft888_4) or (EsuBft888_3) or (EsuBft888_2)

6. RXN-10973
   1D-myo-inositol 3-diphosphate 1,2,4,5,6-pentakisphosphate + ATP → 3,5-bisdiphosphoinositol-1D-myo-inositol 2,3,4,6-tetrakisphosphate + ADP + H+  (cytosol)
   Genes: (EsuBft782_9) or (EsuBft1051_3) or (EsuBft898_8) or (EsuBft898_9 and EsuBft3348_4) or (EsuBft898_9) or (EsuBft3348_4) or (EsuBft1292_6) or (EsuBft898_9 and EsuBft3348_4 and EsuBft898_8) or (EsuBft888_4) or (EsuBft888_3) or (EsuBft888_2)

7. ATP:1D-myo-inositol-hexakisphosphate phosphotransferase (RXN-10972)
   ATP + phytate → ADP + 1D-myo-inositol 1-diphosphate 2,3,4,5,6-pentakisphosphate  (cytosol)
   Genes: (EsuBft898_8) or (EsuBft3348_4) or (EsuBft782_9) or (EsuBft1051_3) or (EsuBft898_9 and EsuBft3348_4) or (EsuBft1292_6) or (EsuBft898_9 and EsuBft3348_4 and EsuBft898_8) or (EsuBft898_9) or (EsuBft888_4) or (EsuBft888_3) or (EsuBft888_2)

8. ATP:1D-myo-inositol 1-diphosphate 2,3,4,5,6-pentakisphosphate 5-phosphotransferase (RXN-10974)
   1D-myo-inositol 1-diphosphate 2,3,4,5,6-pentakisphosphate + ATP → 1D-myo-inositol 1,5-bis(diphosphate) 2,3,4,6-tetrakisphosphate + ADP  (cytosol)
   Genes: (EsuBft1051_3) or (EsuBft782_9) or (EsuBft776_13) or (EsuBft898_9) or (EsuBft3348_4) or (EsuBft898_8) or (EsuBft898_9 and EsuBft3348_4) or (EsuBft1292_6) or (EsuBft898_9 and EsuBft3348_4 and EsuBft898_8) or (EsuBft888_4) or (EsuBft888_3) or (EsuBft888_2)

Genes: EsuBft898_9, EsuBft3348_4, EsuBft898_8, EsuBft776_13, EsuBft888_4, EsuBft888_3, EsuBft888_2, EsuBft1051_3, EsuBft782_9, EsuBft1292_6, EsuBft2064_8, EsuBft470_11